Organism: Triticum aestivum
Source: PlantRegMap (part 3 of 6)

Genes with the motif in their promoter, continued:
Traes_2AL_FC430419A, Traes_2AL_FCACEE2AC, Traes_2AL_FCC5704DE, Traes_2AL_FD568AF40, Traes_2AL_FF9455BDB, Traes_2AS_006348058, Traes_2AS_0287FED2F, Traes_2AS_07D0718C7, Traes_2AS_105571F9F, Traes_2AS_106401B5B, Traes_2AS_10B992D89, Traes_2AS_10D194CC7, Traes_2AS_11627F727, Traes_2AS_1171AE3E3, Traes_2AS_12B9898A1, Traes_2AS_148383FB6, Traes_2AS_15640123F, Traes_2AS_15ECF8D51, Traes_2AS_183423BD5, Traes_2AS_184D85E5C, Traes_2AS_195F8322C, Traes_2AS_1AB8E365C, Traes_2AS_1E76C16FF, Traes_2AS_1E8EEBA46, Traes_2AS_1FC67C1BD,
Traes_2AS_21DD59F60, Traes_2AS_2785FA0B3, Traes_2AS_29CF270C8, Traes_2AS_2F998802A, Traes_2AS_2FA921A91, Traes_2AS_329CCD131, Traes_2AS_33237B30C, Traes_2AS_361D78227, Traes_2AS_362BBDD74, Traes_2AS_36A0A056A, Traes_2AS_3B1C90935, Traes_2AS_3B304FDC2, Traes_2AS_4133C82FB, Traes_2AS_42C13EE1C, Traes_2AS_43E4C3166, Traes_2AS_457604359, Traes_2AS_45DF41500, Traes_2AS_467FD5266, Traes_2AS_4870F6A7F, Traes_2AS_4FE661410, Traes_2AS_510399D99, Traes_2AS_537A8D6B5, Traes_2AS_537AE8BE1, Traes_2AS_54268422D, Traes_2AS_56C089257,
Traes_2AS_57126A6E5, Traes_2AS_57C9CAC3C, Traes_2AS_59A09FAE0, Traes_2AS_59AB40C70, Traes_2AS_5A5258192, Traes_2AS_5A8A369CB, Traes_2AS_5B0E06E75, Traes_2AS_5C7DAFECA, Traes_2AS_5D4814B59, Traes_2AS_5DD9F224E, Traes_2AS_5EBF8EF1E, Traes_2AS_5F6AAF666, Traes_2AS_617EE2FA7, Traes_2AS_61CA8D503, Traes_2AS_634D41812, Traes_2AS_66BFD95D4, Traes_2AS_66EBD8FC7, Traes_2AS_676E60E7F, Traes_2AS_6C17FE4F0, Traes_2AS_6CAD77868, Traes_2AS_723F920A5, Traes_2AS_73898140B, Traes_2AS_754389008, Traes_2AS_76D816EE4, Traes_2AS_77C8E7026,
Traes_2AS_7A127A218, Traes_2AS_7B8C6BBD0, Traes_2AS_7C34895C01, Traes_2AS_7CA3C0E73, Traes_2AS_7D58356F2, Traes_2AS_7FC5C7383, Traes_2AS_82CA9638C, Traes_2AS_838F9275B, Traes_2AS_8770C8C36, Traes_2AS_88B18458D, Traes_2AS_892049962, Traes_2AS_8B5064BB81, Traes_2AS_8BC8B373D, Traes_2AS_8F6BE423E, Traes_2AS_9175C4AA2, Traes_2AS_92497D630, Traes_2AS_9327E6D2B, Traes_2AS_9576A02BA, Traes_2AS_960C7E44E, Traes_2AS_96DE522EF, Traes_2AS_99FCA3B82, Traes_2AS_9A9B26465, Traes_2AS_9CFA03D22, Traes_2AS_9CFA03D221, Traes_2AS_A2A8CD3FD,
Traes_2AS_AB15A2F7B, Traes_2AS_ABEE97E5C, Traes_2AS_AC1EE71AB, Traes_2AS_AF1A01AF5, Traes_2AS_AF1D10B40, Traes_2AS_B365561A9, Traes_2AS_B4AC65E2B, Traes_2AS_B5CB0D677, Traes_2AS_B61546D49, Traes_2AS_BA84CB1C8, Traes_2AS_C307D8452, Traes_2AS_C407071E4, Traes_2AS_C613463EC, Traes_2AS_CF37C58E7, Traes_2AS_D05BB9127, Traes_2AS_D174E2DAE, Traes_2AS_D5901488D, Traes_2AS_D7F13D5C9, Traes_2AS_DAFCDD695, Traes_2AS_DF3D82D2B, Traes_2AS_DFFCEB02E, Traes_2AS_E158810C6, Traes_2AS_E163E8981, Traes_2AS_E163E89811, Traes_2AS_E2A0A6F1B,
Traes_2AS_E330AD38C, Traes_2AS_E3638EE97, Traes_2AS_E6FF6A652, Traes_2AS_E714D8C86, Traes_2AS_E8A031C41, Traes_2AS_EA4CAC33F, Traes_2AS_EE440057B, Traes_2AS_EF55AF9DD, Traes_2AS_EFEA3081A, Traes_2AS_F2967D6F7, Traes_2AS_F30070610, Traes_2AS_F3FE36E3E, Traes_2AS_F55243E0C, Traes_2AS_F5534777D, Traes_2AS_F5534777D1, Traes_2AS_F5D9E6F7B, Traes_2AS_F7EAB086C, Traes_2AS_FACC395EF, Traes_2AS_FD9400CA8, Traes_2AS_FD9DC88CA, Traes_2AS_FD9DC88CA1, Traes_2AS_FE68F1679, Traes_2AS_FE9AC4EDD, Traes_2AS_FF11F6B7A, Traes_2BL_00A5A1BF2,
Traes_2BL_00DCFB102, Traes_2BL_016855A74, Traes_2BL_01C1AD93A, Traes_2BL_023BD7732, Traes_2BL_05B4A359E, Traes_2BL_05B652B96, Traes_2BL_07012A914, Traes_2BL_070B043D0, Traes_2BL_07A9BD160, Traes_2BL_0AF92756E, Traes_2BL_0C315AEB5, Traes_2BL_0F7F60E17, Traes_2BL_0FEB31E96, Traes_2BL_13568B867, Traes_2BL_1528EA10B, Traes_2BL_1724AE8A9, Traes_2BL_173580E45, Traes_2BL_18C1933AF, Traes_2BL_1B580814E, Traes_2BL_1B7BF234B, Traes_2BL_1C7224C7A, Traes_2BL_1D5114C19, Traes_2BL_1FE4436E9, Traes_2BL_20095A876, Traes_2BL_221EC0BB1,
Traes_2BL_23D3A9779, Traes_2BL_2476DB0F1, Traes_2BL_2514BDFAD, Traes_2BL_255108047, Traes_2BL_258EB6122, Traes_2BL_25DAD57C9, Traes_2BL_274902773, Traes_2BL_2755F3337, Traes_2BL_281306FE9, Traes_2BL_2825A3D0F, Traes_2BL_2859513ED, Traes_2BL_28B398D53, Traes_2BL_2A038CE73, Traes_2BL_2BD098A79, Traes_2BL_2BD098A791, Traes_2BL_2C1B04730, Traes_2BL_2C28188FF, Traes_2BL_2E74E325A, Traes_2BL_2ECC216F7, Traes_2BL_2F0ECB218, Traes_2BL_2F57438F2, Traes_2BL_2FFAEB4A3, Traes_2BL_304F012E3, Traes_2BL_31852E3D7, Traes_2BL_32112BA58,
Traes_2BL_3339784CA1, Traes_2BL_339DA54CB1, Traes_2BL_34127AD69, Traes_2BL_3647661C2, Traes_2BL_3795D5101, Traes_2BL_38EEB8C0B, Traes_2BL_397B83FB6, Traes_2BL_3A05F071C, Traes_2BL_3C3824787, Traes_2BL_3C513E536, Traes_2BL_3CC5F7EA6, Traes_2BL_3F4E32C2D1, Traes_2BL_40442CE82, Traes_2BL_4129560DC, Traes_2BL_4178EF4EF, Traes_2BL_42429826D, Traes_2BL_43C7643F7, Traes_2BL_44A1EB739, Traes_2BL_471CCD432, Traes_2BL_4747EFE3F, Traes_2BL_4B61A6D62, Traes_2BL_4C44CEB25, Traes_2BL_4C9714DB7, Traes_2BL_4CF076AAB, Traes_2BL_4EF274D5E,
Traes_2BL_4F1379605, Traes_2BL_4FA4233E0, Traes_2BL_4FE7EF03D, Traes_2BL_50F11D27C, Traes_2BL_5252814AB, Traes_2BL_52E3659B0, Traes_2BL_53577001A, Traes_2BL_53D505B88, Traes_2BL_53D505B881, Traes_2BL_54B669289, Traes_2BL_5512BB8D4, Traes_2BL_552B2D5A0, Traes_2BL_5880DAAC3, Traes_2BL_5961E6C441, Traes_2BL_59741DAB3, Traes_2BL_5AF1B6A4A, Traes_2BL_5BBCBA531, Traes_2BL_5C20CC0D8, Traes_2BL_5DC746FBB, Traes_2BL_5E6F384BC, Traes_2BL_62B18949F, Traes_2BL_633BE9A98, Traes_2BL_65133073E, Traes_2BL_665441563, Traes_2BL_6965BCDC0,
Traes_2BL_6B41CD67F, Traes_2BL_6D7E8D09A, Traes_2BL_6DC44161B, Traes_2BL_6EA5B8562, Traes_2BL_6ED28B36A, Traes_2BL_7090C887C, Traes_2BL_712B465C7, Traes_2BL_71F3D7E0E, Traes_2BL_75A4C21E7, Traes_2BL_769B7EAAF, Traes_2BL_76BE4AAF8, Traes_2BL_77148B8D8, Traes_2BL_77C8E7026, Traes_2BL_78139C29C, Traes_2BL_7B1793C3E, Traes_2BL_7B8C3E668, Traes_2BL_7C72BEACE, Traes_2BL_7C977F6A4, Traes_2BL_7D2114731, Traes_2BL_7D4DBA293, Traes_2BL_7D6CA68B8, Traes_2BL_7DD5898B2, Traes_2BL_7F24F8026, Traes_2BL_7F44259A3, Traes_2BL_7F9F8D481,
Traes_2BL_81FAC06A5, Traes_2BL_82AA2A424, Traes_2BL_8453D8B6A, Traes_2BL_84549CB3E, Traes_2BL_84B9D3B7E, Traes_2BL_86887455D, Traes_2BL_880619AF5, Traes_2BL_890858FC8, Traes_2BL_8966330D2, Traes_2BL_896681F33, Traes_2BL_89712DE2D, Traes_2BL_8BDAD03D4, Traes_2BL_8C7287250, Traes_2BL_8CFC7422F, Traes_2BL_8D1155704, Traes_2BL_8E669EFE8, Traes_2BL_8EE7B8FBE, Traes_2BL_8EE7B8FBE1, Traes_2BL_8FF6FF942, Traes_2BL_9026F5C8D, Traes_2BL_9078AFC5B1, Traes_2BL_910B5023D, Traes_2BL_915866C921, Traes_2BL_916DBA4B0, Traes_2BL_91E4D64C5,
Traes_2BL_928000A2B, Traes_2BL_9367B147B, Traes_2BL_9468B1211, Traes_2BL_94872CC98, Traes_2BL_958B7EF4A, Traes_2BL_9608FE3B0, Traes_2BL_970E7FFED, Traes_2BL_973928F62, Traes_2BL_99BC10935, Traes_2BL_9C5EE9AE7, Traes_2BL_9CE17D6FB, Traes_2BL_9D4244027, Traes_2BL_9D6B34FA1, Traes_2BL_9DF207AF9, Traes_2BL_9E641B06B, Traes_2BL_9F3E8B18C, Traes_2BL_A01AE8ABA, Traes_2BL_A02F232C4, Traes_2BL_A1BCBD2BE, Traes_2BL_A3CF87FBF, Traes_2BL_A3D46B3C3, Traes_2BL_A40E77BA6, Traes_2BL_A424DBD73, Traes_2BL_A69F6C5DF, Traes_2BL_A723D3322,
Traes_2BL_A8E01452C, Traes_2BL_AD915D89A, Traes_2BL_AE15E0609, Traes_2BL_AE7EE9B5D, Traes_2BL_B09F6D195, Traes_2BL_B194FF93B, Traes_2BL_B1CC67771, Traes_2BL_B2279E4B1, Traes_2BL_B281AA303, Traes_2BL_B7ADE2DAF, Traes_2BL_B8CB8AE82, Traes_2BL_BB6D33410, Traes_2BL_BCB1B6222, Traes_2BL_BE72B315F, Traes_2BL_BEDBF4677, Traes_2BL_BFCB956DC, Traes_2BL_BFD7A44F3, Traes_2BL_C085E7F9A, Traes_2BL_C0EE780E01, Traes_2BL_C2337477E, Traes_2BL_C2B6CBCB1, Traes_2BL_C2D2837C1, Traes_2BL_C49119BFB, Traes_2BL_C6251F509, Traes_2BL_C6981594D,
Traes_2BL_C6CDE69F0, Traes_2BL_C79272274, Traes_2BL_C7BAE105B, Traes_2BL_C809718F2, Traes_2BL_C8F030038, Traes_2BL_CB000A5B7, Traes_2BL_CBA62D32F, Traes_2BL_CD00A0D24, Traes_2BL_CD2CEF0D8, Traes_2BL_CD57A1210, Traes_2BL_CE5B350E2, Traes_2BL_CEDF4CB84, Traes_2BL_CEDF4CB841, Traes_2BL_CF3CFE8FE, Traes_2BL_D0C850E3F, Traes_2BL_D4DFF11CF, Traes_2BL_D68CA082B, Traes_2BL_D740F091E1, Traes_2BL_D9582E4AC, Traes_2BL_DA42D6BA6, Traes_2BL_DA6EFC2ED, Traes_2BL_DD15F9710, Traes_2BL_DD382EF96, Traes_2BL_DD89DB1A4, Traes_2BL_DF3D82D2B,
Traes_2BL_E02A83F66, Traes_2BL_E094710DC, Traes_2BL_E0E0A1EEC, Traes_2BL_E198EA9E0, Traes_2BL_E3309CCDA, Traes_2BL_E366A5226, Traes_2BL_E5A7188DB, Traes_2BL_E5C661756, Traes_2BL_E5D061476, Traes_2BL_E5F6AF3B3, Traes_2BL_E6DDB4488, Traes_2BL_E6E029813, Traes_2BL_E743F384D, Traes_2BL_E774DC2A4, Traes_2BL_E850CB451, Traes_2BL_E9D5E831F, Traes_2BL_EA7743DC6, Traes_2BL_EB51A1B4A, Traes_2BL_EBBCD9AC4, Traes_2BL_EC2509F1A, Traes_2BL_EE07D07E4, Traes_2BL_EEC1FBBAF, Traes_2BL_EF510548D, Traes_2BL_EF8A95C4C, Traes_2BL_F0FF68A4F,
Traes_2BL_F17D2AE55, Traes_2BL_F25EF8280, Traes_2BL_F26D3BB29, Traes_2BL_F480B8D1F, Traes_2BL_F58ADB135, Traes_2BL_F592F9F38, Traes_2BL_F6A39F5FE, Traes_2BL_F8659E1AC, Traes_2BL_F9BD2B7C8, Traes_2BL_F9C2B26ED, Traes_2BL_F9EE07203, Traes_2BL_FB4EB7F66, Traes_2BL_FB78023C0, Traes_2BL_FC8887901, Traes_2BL_FD5B0C0C1, Traes_2BL_FEAE434B4, Traes_2BS_009718F07, Traes_2BS_03B72D2B2, Traes_2BS_075F12813, Traes_2BS_0AE7A9CC21, Traes_2BS_0DE7A84451, Traes_2BS_0F9BB4981, Traes_2BS_101E8FAC1, Traes_2BS_123C8B510, Traes_2BS_136E5BE41,
Traes_2BS_1638411DC, Traes_2BS_170D3D574, Traes_2BS_19E353755, Traes_2BS_1A74A0252, Traes_2BS_1AACEAB55, Traes_2BS_1BF51A71A, Traes_2BS_1CDFC2FF61, Traes_2BS_1E88E202F, Traes_2BS_202CA43CE, Traes_2BS_20CB33745, Traes_2BS_228023FCA, Traes_2BS_23E6D0786, Traes_2BS_23FC6D52B, Traes_2BS_243C10F1A, Traes_2BS_26ED8506D, Traes_2BS_2974A0A92, Traes_2BS_29B89DAB1, Traes_2BS_2CFAFE2651, Traes_2BS_3379852DB, Traes_2BS_3379852DB1, Traes_2BS_3526E4FE4, Traes_2BS_360437C18, Traes_2BS_3E10736A3, Traes_2BS_3F190293F1, Traes_2BS_4029283BA,
Traes_2BS_410579D9E, Traes_2BS_422B8F82D, Traes_2BS_42CD54C6E, Traes_2BS_43C7643F7, Traes_2BS_46DBCA71E, Traes_2BS_486CB3314, Traes_2BS_4E5639007, Traes_2BS_4EBAEE559, Traes_2BS_4EBAEE5591, Traes_2BS_503C81317, Traes_2BS_504706F44, Traes_2BS_510BCDA5A, Traes_2BS_51FFCC23A, Traes_2BS_52121D3F3, Traes_2BS_5271059D2, Traes_2BS_53A96EF41, Traes_2BS_56BFADC16, Traes_2BS_56D42760D, Traes_2BS_57256616B, Traes_2BS_582FF4314, Traes_2BS_584CC2068, Traes_2BS_58ADB409F, Traes_2BS_58AE8D2F9, Traes_2BS_5A2E83BF6, Traes_2BS_5AF58B2A7,
Traes_2BS_5BFE8B0A2, Traes_2BS_5C583CCE3, Traes_2BS_5C64FC44A, Traes_2BS_5E363420C, Traes_2BS_5ED43526C, Traes_2BS_5FA2FA954, Traes_2BS_602DCAD43, Traes_2BS_642DC63EC, Traes_2BS_64BD37C41, Traes_2BS_64DC676E3, Traes_2BS_661357FA7, Traes_2BS_68A7179D8, Traes_2BS_6D35E50A2, Traes_2BS_6DFD98F11, Traes_2BS_6F32A6AF5, Traes_2BS_7190FAD1A, Traes_2BS_71A3DD006, Traes_2BS_72656E777, Traes_2BS_72EE23FEE, Traes_2BS_738200B57, Traes_2BS_75263943D, Traes_2BS_77C8E7026, Traes_2BS_788924637, Traes_2BS_788B7580D, Traes_2BS_7A9FD08C2,
Traes_2BS_7AD60A20A, Traes_2BS_7B8B83C30, Traes_2BS_7C75EBA4A, Traes_2BS_7C849A3EB, Traes_2BS_7DF366FE1, Traes_2BS_7E04C0EE9, Traes_2BS_81A25E0A5, Traes_2BS_839727617, Traes_2BS_84549CB3E, Traes_2BS_87944581C, Traes_2BS_879C9F664, Traes_2BS_879C9F6641, Traes_2BS_89A3A269B, Traes_2BS_8A1FE01EE, Traes_2BS_8F221FED4, Traes_2BS_8F766B5E9, Traes_2BS_900C81EC8, Traes_2BS_92497D630, Traes_2BS_93359C350, Traes_2BS_934B43E01, Traes_2BS_938EEC14D, Traes_2BS_94F8EF65A, Traes_2BS_95638D8D3, Traes_2BS_959A4E58A, Traes_2BS_9660BF110,
Traes_2BS_9704A64CB, Traes_2BS_9BC0AED8F, Traes_2BS_9BF5FC105, Traes_2BS_9E10D26DB, Traes_2BS_9E6782D60, Traes_2BS_A2A09047F, Traes_2BS_A4743A152, Traes_2BS_A4DB2F5FF, Traes_2BS_A9BF5F962, Traes_2BS_AE51B02ED, Traes_2BS_AF9A27FE3, Traes_2BS_B0C8595DF, Traes_2BS_B6CB560AF1, Traes_2BS_B88CDE912, Traes_2BS_B8F275683, Traes_2BS_B965837BA, Traes_2BS_B97559817, Traes_2BS_BA8C488C3, Traes_2BS_BA8EF7B02, Traes_2BS_BAAC51CDF1, Traes_2BS_BAC89200B, Traes_2BS_BB2D4D611, Traes_2BS_C116E5668, Traes_2BS_C1C513A9F, Traes_2BS_C200ABA8B,
Traes_2BS_C26CB55B6, Traes_2BS_C6FABF6C3, Traes_2BS_C8FB3060D, Traes_2BS_CBD82793A, Traes_2BS_CCA9B58A3, Traes_2BS_CD2BF6897, Traes_2BS_CDF98F11F, Traes_2BS_CDF98F11F1, Traes_2BS_CE0B2A211, Traes_2BS_CEF743090, Traes_2BS_D00FD1740, Traes_2BS_D02FBEFB5, Traes_2BS_D123E9F39, Traes_2BS_D747FCA76, Traes_2BS_D7A73A455, Traes_2BS_DA454226F, Traes_2BS_DDF26C784, Traes_2BS_DF3D82D2B, Traes_2BS_E52D09CE6, Traes_2BS_E5A5144E0, Traes_2BS_E69390845, Traes_2BS_EAB2C09D0, Traes_2BS_EB770B1F7, Traes_2BS_ED73CFB1A, Traes_2BS_F12DA8860,
Traes_2BS_F1BD842AB, Traes_2BS_F41EA1AD5, Traes_2BS_F75822422, Traes_2BS_F7DE28BC9, Traes_2BS_FA338229E, Traes_2BS_FB3F5E589, Traes_2BS_FCEF3DBF1, Traes_2BS_FFD2F60A3, Traes_2BS_FFEE9488D, Traes_2DL_04A52849C, Traes_2DL_07AA4B79F, Traes_2DL_0A0C46F2D, Traes_2DL_0A586B8EB, Traes_2DL_0BD0A65CD, Traes_2DL_0BFAAD13F, Traes_2DL_0D56DEDF8, Traes_2DL_0E2E3EC45, Traes_2DL_0F555772A, Traes_2DL_0F6CA6B24, Traes_2DL_139E6DDDA, Traes_2DL_14664B8E2, Traes_2DL_1676068FB, Traes_2DL_185A8A4811, Traes_2DL_19A5B8FEC, Traes_2DL_1AE2A05E8,
Traes_2DL_1C4C67BC8, Traes_2DL_1C7E64067, Traes_2DL_1CB540BCC, Traes_2DL_1DD4B1069, Traes_2DL_213D50BC5, Traes_2DL_213E56BB0, Traes_2DL_219825195, Traes_2DL_21B26240D, Traes_2DL_227971FCE, Traes_2DL_24E852A6E, Traes_2DL_2604BC271, Traes_2DL_28E14C5AC, Traes_2DL_2A1D45D02, Traes_2DL_2AE90059F, Traes_2DL_2BC61A322, Traes_2DL_2C1BC1E82, Traes_2DL_2CB7076C3, Traes_2DL_2E54F5CAE, Traes_2DL_2FC4EB8F6, Traes_2DL_327BD39EA, Traes_2DL_34C291045, Traes_2DL_359160537, Traes_2DL_37A6AC027, Traes_2DL_3A573C1CD, Traes_2DL_3B351BA27,
Traes_2DL_3B4E1B61A, Traes_2DL_3D354DAA0, Traes_2DL_3E4556DE9, Traes_2DL_3F7338024, Traes_2DL_4233851FC, Traes_2DL_43F0EFCB2, Traes_2DL_4420EBD30, Traes_2DL_44A3AB1E4, Traes_2DL_44D44B42B, Traes_2DL_475361549, Traes_2DL_47E335BA6, Traes_2DL_48377B698, Traes_2DL_4CFD341D6, Traes_2DL_4DDB43311, Traes_2DL_4E3E6071D, Traes_2DL_4EDF47778, Traes_2DL_4FD242B37, Traes_2DL_50F662E15, Traes_2DL_529E6D77D, Traes_2DL_54ADEE2CF, Traes_2DL_55A36AA24, Traes_2DL_567577980, Traes_2DL_568082CD4, Traes_2DL_5870C8C90, Traes_2DL_587BB20BF,
Traes_2DL_59D310517, Traes_2DL_5B4DC6E9E, Traes_2DL_5DC29CA02, Traes_2DL_5E5C17B07, Traes_2DL_5F40C7E14, Traes_2DL_608736C38, Traes_2DL_60D449118, Traes_2DL_61B54B8C5, Traes_2DL_62DA30872, Traes_2DL_669FB4ED1, Traes_2DL_67F1183B2, Traes_2DL_69935C765, Traes_2DL_6AC8620E1, Traes_2DL_6B1DF8641, Traes_2DL_6CD064E13, Traes_2DL_6D27A5C11, Traes_2DL_6E28434C21, Traes_2DL_6F86A741D, Traes_2DL_6FC1CC85C, Traes_2DL_7099103A3, Traes_2DL_7183519F8, Traes_2DL_72D1A8F7D, Traes_2DL_7403A07F7, Traes_2DL_768C1252D, Traes_2DL_77C8E7026,
Traes_2DL_79015C228, Traes_2DL_7937A0A9F, Traes_2DL_798BF4B20, Traes_2DL_7A912B2E9, Traes_2DL_7AE785AE1, Traes_2DL_7C22F4714, Traes_2DL_7D1A97D86, Traes_2DL_7DD4A39D4, Traes_2DL_7E87992CF, Traes_2DL_7FCE012A2, Traes_2DL_8041F261B, Traes_2DL_80DD45E69, Traes_2DL_81DE66333, Traes_2DL_82737388E, Traes_2DL_842978643, Traes_2DL_84AF4FF18, Traes_2DL_8716F2EAB, Traes_2DL_87621A16B, Traes_2DL_8787DCFD7, Traes_2DL_88C6B9C11, Traes_2DL_89552AB7D, Traes_2DL_897F1B62B, Traes_2DL_89BA9A472, Traes_2DL_8A4224A6D, Traes_2DL_8A7142982,
Traes_2DL_8AA9E5AAB, Traes_2DL_8B0B61B4C, Traes_2DL_8CEB98016, Traes_2DL_8D2ED8139, Traes_2DL_8D9F98B22, Traes_2DL_8DC66AF84, Traes_2DL_8E6F2EB56, Traes_2DL_8E6F2EB561, Traes_2DL_8F186E758, Traes_2DL_8F28E83DB, Traes_2DL_8F3A7977E, Traes_2DL_8FF510F11, Traes_2DL_92AC6AFF4, Traes_2DL_94F3DAAE6, Traes_2DL_9572A5433, Traes_2DL_9741F75DC, Traes_2DL_9CF61DF21, Traes_2DL_9D04E28C3, Traes_2DL_9ECB8E709, Traes_2DL_9F9A0D041, Traes_2DL_A43EE8523, Traes_2DL_A4E7299EA, Traes_2DL_A58EFFDFD, Traes_2DL_A63A5FB55, Traes_2DL_A86E54838,
Traes_2DL_A876E723B, Traes_2DL_A907CF089, Traes_2DL_A93B1B8C9, Traes_2DL_AA24C6A8A, Traes_2DL_AAA095E67, Traes_2DL_AADC2EA0F, Traes_2DL_AB324879E, Traes_2DL_B2963E457, Traes_2DL_B29FAED37, Traes_2DL_B4FE833BD, Traes_2DL_B5B62EE11, Traes_2DL_B6C2E4A95, Traes_2DL_B8EA5B0C6, Traes_2DL_BA1B746DF, Traes_2DL_BB050F30C, Traes_2DL_BC6B0DE2B, Traes_2DL_BC765BC5F, Traes_2DL_BD2240F9D, Traes_2DL_BD63909EE, Traes_2DL_BDA92AA98, Traes_2DL_BEF1D5C65, Traes_2DL_BF348914A, Traes_2DL_C0475B442, Traes_2DL_C1DE1FE24, Traes_2DL_C29D744FC,
Traes_2DL_C2CFFECCA, Traes_2DL_C488534A8, Traes_2DL_C8C414EF8, Traes_2DL_CC6199CE5, Traes_2DL_CCAE7B431, Traes_2DL_CCB710B20, Traes_2DL_CDE00B235, Traes_2DL_CDF98F11F, Traes_2DL_CFE422FE3, Traes_2DL_CFF382BCC, Traes_2DL_D18909E20, Traes_2DL_D23E30DD5, Traes_2DL_D452B6068, Traes_2DL_D523361C9, Traes_2DL_D7E590D91, Traes_2DL_DA1A74C0D, Traes_2DL_DDC687E7F, Traes_2DL_DEC20E38B, Traes_2DL_DF8651BC4, Traes_2DL_E06FF1716, Traes_2DL_E148EE533, Traes_2DL_E32F2C069, Traes_2DL_E459548B51, Traes_2DL_E48BA5BB0, Traes_2DL_EB4EB0204,
Traes_2DL_EB7115604, Traes_2DL_EDDB62AF2, Traes_2DL_EE130E7CF, Traes_2DL_EE47AFA8C, Traes_2DL_EEB703072, Traes_2DL_EED10DA50, Traes_2DL_EEEBD04E9, Traes_2DL_EF295C978, Traes_2DL_EF38FDDDE, Traes_2DL_EF5D7C7E4, Traes_2DL_EF8313E39, Traes_2DL_EFA5484CE, Traes_2DL_F0DAB64D5, Traes_2DL_F2D868473, Traes_2DL_F4216BDB8, Traes_2DL_F442822EF, Traes_2DL_F48387F4E, Traes_2DL_F836B678E, Traes_2DL_F8610D3BF, Traes_2DL_F8B3C9448, Traes_2DL_FAECD002D, Traes_2DS_05E371451, Traes_2DS_05F454C37, Traes_2DS_06008B006, Traes_2DS_071650798,
Traes_2DS_093D3F605, Traes_2DS_0A4ECBCC5, Traes_2DS_0BA3257BE, Traes_2DS_0C9126D1A, Traes_2DS_114C3E73E, Traes_2DS_11CC4F987, Traes_2DS_142406C48, Traes_2DS_15F7BEA6F, Traes_2DS_1772F1A6D, Traes_2DS_177AADB6B, Traes_2DS_1A1D6E73D, Traes_2DS_22C1F133C, Traes_2DS_2D3543D19, Traes_2DS_3030E7CBE, Traes_2DS_310CE3417, Traes_2DS_350BC2583, Traes_2DS_3AB99E493, Traes_2DS_3AC11B9D8, Traes_2DS_3BDD53E0F, Traes_2DS_3CBEF7AD0, Traes_2DS_3D954C125, Traes_2DS_3DA7B5FC9, Traes_2DS_3E4E3BEFC, Traes_2DS_43C7643F7, Traes_2DS_45F8CE226,
Traes_2DS_47A2B4BD4, Traes_2DS_493240182, Traes_2DS_49766D3F1, Traes_2DS_4A48296FB, Traes_2DS_4A8240E31, Traes_2DS_4AABBA9E6, Traes_2DS_4DC56E508, Traes_2DS_51CCC69F4, Traes_2DS_54118DE76, Traes_2DS_577286E6C, Traes_2DS_57B8EFA62, Traes_2DS_5DF921ABB, Traes_2DS_5FB770318, Traes_2DS_62F241B7E, Traes_2DS_632399075, Traes_2DS_63EA9335A, Traes_2DS_64EC7E533, Traes_2DS_6BECA3D66, Traes_2DS_6CD8340F8, Traes_2DS_6D526BD56, Traes_2DS_7392B6ED9, Traes_2DS_7478A1CD1, Traes_2DS_78A6DB299, Traes_2DS_796480AB4, Traes_2DS_7BED65ACC,
Traes_2DS_7CAA07C39, Traes_2DS_7CF3C36BA, Traes_2DS_7EED3DA96, Traes_2DS_7F043C04B, Traes_2DS_817FB30A1, Traes_2DS_820352BAD, Traes_2DS_82A20BC4A, Traes_2DS_84653148D, Traes_2DS_8497BBFF9, Traes_2DS_85E22FAC3, Traes_2DS_868B663B3, Traes_2DS_8713E6BAB, Traes_2DS_89194EC7E1, Traes_2DS_8996E680C, Traes_2DS_914822564, Traes_2DS_936E3050F, Traes_2DS_93C2FBC94, Traes_2DS_93C34F174, Traes_2DS_97EC0E281, Traes_2DS_9873F2335, Traes_2DS_98D6694AB, Traes_2DS_99B8F339A, Traes_2DS_9A056D5B9, Traes_2DS_9D4521586, Traes_2DS_9EF03F8EE,
Traes_2DS_AE518BCD2, Traes_2DS_B0068A919, Traes_2DS_B16D2DED9, Traes_2DS_B6D812EB3, Traes_2DS_B91C60501, Traes_2DS_B91C605011, Traes_2DS_BE4007B42, Traes_2DS_C43369F21, Traes_2DS_C6524ED99, Traes_2DS_CA9E8EEC2, Traes_2DS_D11C87279, Traes_2DS_D6AD8E3ED, Traes_2DS_DAE3C8A5B, Traes_2DS_DBD399A72, Traes_2DS_DC0D32674, Traes_2DS_DD94DCFB7, Traes_2DS_DF3D82D2B, Traes_2DS_DF8D766A1, Traes_2DS_E048D56BB, Traes_2DS_E1512E27C1, Traes_2DS_EB3269FEE, Traes_2DS_ECE157B94, Traes_2DS_ED68DC14E, Traes_2DS_EE20139F8, Traes_2DS_EE3839C45,
Traes_2DS_F10AE36B2, Traes_2DS_F1B8A8DFF, Traes_2DS_F1DBD0DE0, Traes_2DS_F24B59683, Traes_2DS_F48543AA3, Traes_2DS_F48F4CA0F, Traes_2DS_F5534777D, Traes_2DS_F6D6A3F7A, Traes_2DS_F7838BDB7, Traes_2DS_F95FA8BE9, Traes_2DS_FA2BDB1FD, Traes_2DS_FAD40AF88, Traes_2DS_FD1FB5462, Traes_2DS_FDC2C31F5, Traes_2DS_FF6CC8441, Traes_3AL_03EB2E1F0, Traes_3AL_065AD2A9C, Traes_3AL_09042FCEC, Traes_3AL_0A7CF05D0, Traes_3AL_0ADBF00B9, Traes_3AL_0BDB63436, Traes_3AL_0C1B383C3, Traes_3AL_0E45676B4, Traes_3AL_0F1D12A51, Traes_3AL_0F5702460,
Traes_3AL_113B40097, Traes_3AL_120272E73, Traes_3AL_1484A9CC7, Traes_3AL_14FC597EB, Traes_3AL_164833F99, Traes_3AL_19A059FF8, Traes_3AL_1BAAE37B3, Traes_3AL_1BD3624BD, Traes_3AL_1C6D0FEEA, Traes_3AL_2BB9FE3BC, Traes_3AL_31FF078A6, Traes_3AL_3356EA73C, Traes_3AL_33F4169A7, Traes_3AL_354C6CBC6, Traes_3AL_376325FE1, Traes_3AL_388505B36, Traes_3AL_38FF42AD5, Traes_3AL_38FF42AD51, Traes_3AL_39B3A9506, Traes_3AL_3D5C860FD, Traes_3AL_40890E118, Traes_3AL_43C7643F7, Traes_3AL_45DF41500, Traes_3AL_46CCF61AA, Traes_3AL_4B1A25AC7,
Traes_3AL_4DB83ED86, Traes_3AL_4DE2C1292, Traes_3AL_571248EB9, Traes_3AL_593117EE0, Traes_3AL_59E6E60EC, Traes_3AL_5C68995FF, Traes_3AL_5E1001317, Traes_3AL_60B2CFF36, Traes_3AL_61AEDEA78, Traes_3AL_61D8E92DB, Traes_3AL_6F8E6B9B6, Traes_3AL_77C8E7026, Traes_3AL_789A80DA1, Traes_3AL_7AAE4C340, Traes_3AL_7C031019E, Traes_3AL_7CC0C8632, Traes_3AL_7D2AB63CD, Traes_3AL_7E159B3E4, Traes_3AL_84549CB3E, Traes_3AL_8456B7FB8, Traes_3AL_84C83C3CC, Traes_3AL_89066EF1F, Traes_3AL_8C54529A8, Traes_3AL_8D5C41118, Traes_3AL_8D73286B4,
Traes_3AL_8FC533F1A, Traes_3AL_92497D630, Traes_3AL_925AAD7CE, Traes_3AL_9393861EC, Traes_3AL_94B08C0F8, Traes_3AL_96EC0B5EE, Traes_3AL_97F6DE04F, Traes_3AL_980078BE8, Traes_3AL_9A9B26465, Traes_3AL_9C9F6D261, Traes_3AL_9DAF8C762, Traes_3AL_A17B9C989, Traes_3AL_A2BE176A9, Traes_3AL_A473E9B79, Traes_3AL_A4BFD31BA, Traes_3AL_A5EE04388, Traes_3AL_A635618C2, Traes_3AL_A66270792, Traes_3AL_A966AD43D, Traes_3AL_AB2BAE660, Traes_3AL_AB46AAE27, Traes_3AL_AB86FAB3F, Traes_3AL_AC6994AE7, Traes_3AL_ACB2EF4831, Traes_3AL_AE21BD696,
Traes_3AL_B17372EF7, Traes_3AL_B1E3D8BA1, Traes_3AL_B28C18688, Traes_3AL_B66DCFCE0, Traes_3AL_B9A32D1E8, Traes_3AL_BCC5B792C, Traes_3AL_C3A46A4FB, Traes_3AL_C49C38126, Traes_3AL_C4BCD6E5D, Traes_3AL_C5C96696A, Traes_3AL_C88A6ACC8, Traes_3AL_CB77934F1, Traes_3AL_D26C8906B, Traes_3AL_D50C1D6C6, Traes_3AL_D6308ECE1, Traes_3AL_D6C22440B, Traes_3AL_D7F09DA59, Traes_3AL_D8810C80D, Traes_3AL_D883404F4, Traes_3AL_DC4AE8C53, Traes_3AL_DF3D82D2B, Traes_3AL_DF3D82D2B1, Traes_3AL_E6657A9CE, Traes_3AL_E7376DD8B, Traes_3AL_E95E3E278,
Traes_3AL_E9A97403A, Traes_3AL_EB6EB538B, Traes_3AL_EBA9832F21, Traes_3AL_ED5913DFB, Traes_3AL_EE440057B, Traes_3AL_F21CA90C2, Traes_3AL_F42853DA5, Traes_3AS_007024113, Traes_3AS_01FEA201F, Traes_3AS_0296BFC0A, Traes_3AS_03E7821CB, Traes_3AS_03F443404, Traes_3AS_042018F90, Traes_3AS_05318B736, Traes_3AS_060D7B4F6, Traes_3AS_093662B54, Traes_3AS_09981CC5C, Traes_3AS_0B6AF43D0, Traes_3AS_0BD59AEAC, Traes_3AS_0C9E82A3C, Traes_3AS_126A04315, Traes_3AS_25B3B7D92, Traes_3AS_25B3B7D921, Traes_3AS_2726024FE, Traes_3AS_2984B96FF,
Traes_3AS_386C22B1E, Traes_3AS_3BC192A79, Traes_3AS_42F2D9445, Traes_3AS_45338DD83, Traes_3AS_45D8C6A2A, Traes_3AS_464001B0A, Traes_3AS_46E4819DB, Traes_3AS_47EF0A15F, Traes_3AS_49C9FC7DA, Traes_3AS_4F5A9DEAB, Traes_3AS_5529063F9, Traes_3AS_5A6DECD2B, Traes_3AS_5C7F23822, Traes_3AS_630A1A38A, Traes_3AS_6678A7D6F, Traes_3AS_66DDDE7DF, Traes_3AS_66E201F3D, Traes_3AS_6777599BB, Traes_3AS_68090BB7B, Traes_3AS_6E1242A87, Traes_3AS_6FC3702D8, Traes_3AS_72415C303, Traes_3AS_74B6C9A34, Traes_3AS_75EA33060, Traes_3AS_77CBFA352,
Traes_3AS_7B6B167DE, Traes_3AS_7CE033286, Traes_3AS_7D9D9AC60, Traes_3AS_806D6C151, Traes_3AS_84549CB3E, Traes_3AS_84A1C895E, Traes_3AS_8A02C5D7D, Traes_3AS_8AA1AA169, Traes_3AS_8ACFB4CCE, Traes_3AS_90405374C, Traes_3AS_9151583B9, Traes_3AS_924A341AA, Traes_3AS_948CFBFDA, Traes_3AS_A06BE8350, Traes_3AS_A466B9ECC, Traes_3AS_A6D3DD27E, Traes_3AS_AA15BE055, Traes_3AS_AA474B823, Traes_3AS_AC193A17B, Traes_3AS_AE3D5013D, Traes_3AS_AE8E73C9E, Traes_3AS_B16776F66, Traes_3AS_B31608007, Traes_3AS_B8FF9781D, Traes_3AS_C082CDCFE,
Traes_3AS_C25151458, Traes_3AS_C44977369, Traes_3AS_C500AB360, Traes_3AS_C515B1BA8, Traes_3AS_C6652998B, Traes_3AS_C724C5D06, Traes_3AS_CBB5F7EB6, Traes_3AS_CC04B5F261, Traes_3AS_CD1BB221B, Traes_3AS_D1E1079AA, Traes_3AS_D6DD0F6B9, Traes_3AS_D70717386, Traes_3AS_DD21AD44C, Traes_3AS_DF92A1FC5, Traes_3AS_E06140CCA, Traes_3AS_E11030EB7, Traes_3AS_ED3761F83, Traes_3AS_ED3761F831, Traes_3AS_EE440057B, Traes_3AS_F0EAD2C11, Traes_3AS_F5534777D, Traes_3AS_F90BB6FD2, Traes_3AS_FF831326D, Traes_3B_015E03A1B, Traes_3B_089C0C2EB,
Traes_3B_0CB962B6E, Traes_3B_0D8F79721, Traes_3B_1191E0824, Traes_3B_127BA1264, Traes_3B_12D4A73C9, Traes_3B_187E0934C, Traes_3B_1DF60D14E, Traes_3B_1E2E0E177, Traes_3B_2857E5C6E, Traes_3B_2857E5C6E1, Traes_3B_2B7814199, Traes_3B_31B195152, Traes_3B_419D2C330, Traes_3B_42CC04525, Traes_3B_4B4A602D9, Traes_3B_4F11E8997, Traes_3B_58F94954F, Traes_3B_5D2D7A5A6, Traes_3B_5D637DDD8, Traes_3B_5E8083AB2, Traes_3B_61FA856CA, Traes_3B_6C0E89B8D, Traes_3B_6DFE37F47, Traes_3B_70422977D, Traes_3B_708EB7D76,
Traes_3B_791C6EB75, Traes_3B_7A106FEA8, Traes_3B_7F8E08668, Traes_3B_83264F2BC, Traes_3B_8CFC7422F, Traes_3B_8CFC7422F1, Traes_3B_90B765701, Traes_3B_911D2C136, Traes_3B_96F7540DD, Traes_3B_A1EB9A90A, Traes_3B_A3697F15A, Traes_3B_A469EBB0C, Traes_3B_AACA397F7, Traes_3B_ADAE63DE3, Traes_3B_B40861C9B, Traes_3B_B67388A96, Traes_3B_B777F2656, Traes_3B_BCED4A3A4, Traes_3B_D13138967, Traes_3B_D5FDB3EA4, Traes_3B_DC983057B, Traes_3B_DE6B289E7, Traes_3B_E1131EA03, Traes_3B_F00776502, Traes_3B_FC275A64D,
Traes_3B_FD63CD435, Traes_3DL_02E5A0DEE, Traes_3DL_0A453FC4D, Traes_3DL_0BB037306, Traes_3DL_0D96A37E61, Traes_3DL_0DABCB66E, Traes_3DL_1060B5D02, Traes_3DL_12C800AB7, Traes_3DL_1878AC587, Traes_3DL_1BEC82C28, Traes_3DL_1D3995356, Traes_3DL_25EDBD913, Traes_3DL_266169C52, Traes_3DL_26B8E8357, Traes_3DL_281B6BCBF, Traes_3DL_29DD6E0F6, Traes_3DL_30E780A1A, Traes_3DL_3291BCDFB, Traes_3DL_34C510F3D, Traes_3DL_363E30953, Traes_3DL_365F92C64, Traes_3DL_3855A187A, Traes_3DL_3E215D878, Traes_3DL_421F6D2AB, Traes_3DL_463803781

Regulon: TRAES3BF021600020CFD_g targets
